A KEGG organism pathway
Organism: Agrococcus sp. SGAir0287 (Prokaryotes > Bacteria > Actinomycetota > Agrococcus)
Projected from a reference pathway through KEGG orthologs, so not all of it need apply to this organism.

Interactions and regulation (reference wiring, genes placed by orthology):
  C1N71_05730 [iscS] activates C1N71_07840 [TST]/C1N71_14515 [TST].
  C1N71_06030 [moaD] binds C1N71_06045 [moeZR].
  C1N71_06030 [moaD] activates C1N71_06025 [MOCS2B].
  C1N71_05730 [iscS] activates C1N71_06045 [moeZR].

Genes:
  C1N71_05730: cysteine desulfurase NifS [K04487; EC 2.8.1.7]
  C1N71_07840: sulfurtransferase [K01011; EC 2.8.1.1, 2.8.1.2]
  C1N71_14515: sulfurtransferase [K01011; EC 2.8.1.1, 2.8.1.2]
  C1N71_05735: tRNA 2-thiouridine(34) synthase MnmA [K00566; EC 2.8.1.13]
  C1N71_06025: molybdenum cofactor biosynthesis protein MoaE [K03635; EC 2.8.1.12]
  C1N71_06070: GTP 3',8-cyclase MoaA [K03639; EC 4.1.99.22]
  C1N71_06030: molybdopterin synthase sulfur carrier subunit [K03636]
  C1N71_06045: hypothetical protein [K21147; EC 2.7.7.80, 2.7.7.-, 2.8.1.11, 2.8.1.-]
  moaC (C1N71_06035): cyclic pyranopterin monophosphate synthase MoaC [K03637; EC 4.6.1.17]

Name of this pathway: Sulfur relay system - Agrococcus sp. SGAir0287
KEGG pathway agg04122
Class: Genetic Information Processing > Folding, sorting and degradation

Ubiquitin and ubiquitin-like proteins (Ubls) are signalling messengers that control many cellular functions, such as cell proliferation, apoptosis, and DNA repair. It is suggested that Ub-protein modification evolved from prokaryotic sulfurtransfer systems. Molybdenum cofactor (Moco) and thiamin are sulfur-containing cofactors whose biosynthesis includes a key sulfur transfer step that uses unique sulfur carrier proteins, MoaD and ThiS. Ubiquitin, MoaD, and ThiS are all structurally related proteins whose C-termini are activated through adenylation by homologous E1-like enzymes. s2T biosynthesis may share similar chemistry with Moco and thiamin synthesis. In Saccharomyces cerevisiae, Urm1 and Uba4 function as part of a ubl protein conjugation system, though they have sequence homology to bacterial sulfur-transfer enzymes and the ability to function in sulfur transfer.
